# Regulation of lipolysis in adipocytes - Neophocaena asiaeorientalis asiaeorientalis (Yangtze finless porpoise)
KEGG pathway nasi04923
Organism: Neophocaena asiaeorientalis asiaeorientalis (Yangtze finless porpoise) (Eukaryotes > Animals > Mammals > Artiodactyla)
Genes are placed on KEGG's reference pathway by orthology. The organism may not use every step.
Class: Organismal Systems > Endocrine system

## Interactions and regulation (reference wiring, genes placed by orthology)
* Corticosterone indirectly induces expression of PNPLA2.
* PNPLA2 binds ABHD5.
* TSHB/CGA activates TSHR.
* TSHR activates 112402955 [GNAS]/112402987 [GNAS].
* 112402955 [GNAS]/112402987 [GNAS] activates ADCY1 group (ADCY1, ADCY2, ADCY3, ADCY4, ADCY5, ADCY6, ADCY7, ADCY8, ADCY9).
* ADCY1 group activates 3',5'-Cyclic AMP.
* 3',5'-Cyclic AMP activates PRKACA/PRKACB.
* PRKACA/PRKACB activates PLIN1 and LIPE by phosphorylation.
* L-Adrenaline activates ADRB1/ADRB2.
* ADRB1/ADRB2 activates 112402955 [GNAS]/112402987 [GNAS].
* L-Noradrenaline activates ADRB1/ADRB2.
* CIDEC binds PLIN1.
* 112390430 [FABP4] binds Fatty acid.
* NPPA activates NPR1.
* NPR1 activates 3',5'-Cyclic GMP.
* 3',5'-Cyclic GMP activates PRKG1/PRKG2.
* PRKG1/PRKG2 activates PLIN1 and LIPE by phosphorylation.
* INS activates INSR.
* INSR activates IRS1 group (IRS1, IRS2, IRS4, 112399963 [IRS3]).
* INSR indirectly activates 112401979 [PLA2G16].
* INSR indirectly represses expression of PNPLA2.
* 112401979 [PLA2G16] activates Arachidonate.
* IRS1 group activates PIK3CD group (PIK3CD, PIK3CB, PIK3CA, PIK3R3, PIK3R1, PIK3R2).
* PIK3CD group indirectly activates AKT3/AKT1/AKT2.
* AKT3/AKT1/AKT2 activates PDE3B.
* Adenosine activates ADORA1.
* ADORA1 activates GNAI2/GNAI1/GNAI3.
* GNAI2/GNAI1/GNAI3 inhibits ADCY1 group.
* Prostaglandin E2 activates PTGER3.
* PTGER3 activates GNAI2/GNAI1/GNAI3.
* NPY activates NPY1R.
* NPY1R activates GNAI2/GNAI1/GNAI3.

## Genes
* PTGS1 (112411265): prostaglandin-endoperoxide synthase 1 [K00509; EC 1.14.99.1]
* PIK3CD (112402798): phosphatidylinositol 4,5-bisphosphate 3-kinase catalytic subunit delta isoform isoform X1 [K00922; EC 2.7.1.153]
* PIK3CB (112403325): phosphatidylinositol 4,5-bisphosphate 3-kinase catalytic subunit beta isoform [K00922; EC 2.7.1.153]
* PIK3CA (112406349): LOW QUALITY PROTEIN: phosphatidylinositol 4,5-bisphosphate 3-kinase catalytic subunit alpha isoform [K00922; EC 2.7.1.153]
* MGLL (112412003): acylglycerol lipase [K01054; EC 3.1.1.23]
* PIK3R3 (112400438): phosphatidylinositol 3-kinase regulatory subunit gamma [K02649]
* PIK3R1 (112404930): phosphatidylinositol 3-kinase regulatory subunit alpha isoform X1 [K02649]
* PIK3R2 (112414874): phosphatidylinositol 3-kinase regulatory subunit beta [K02649]
* ADRB1 (112406904): beta-1 adrenergic receptor [K04141]
* ADRB2 (112395200): beta-2 adrenergic receptor isoform X1 [K04142]
* NPY1R (112393760): neuropeptide Y receptor type 1 [K04204]
* TSHR (112393899): thyrotropin receptor isoform X1 [K04249]
* PTGER3 (112392777): prostaglandin E2 receptor EP3 subtype isoform X1 [K04260]
* ADORA1 (112403586): adenosine receptor A1 [K04265]
* PRKACA (112414741): cAMP-dependent protein kinase catalytic subunit alpha [K04345; EC 2.7.11.11]
* PRKACB (112415075): cAMP-dependent protein kinase catalytic subunit beta isoform X1 [K04345; EC 2.7.11.11]
* AKT3 (112405757): RAC-gamma serine/threonine-protein kinase isoform X1 [K04456; EC 2.7.11.1]
* AKT1 (112408453): RAC-alpha serine/threonine-protein kinase [K04456; EC 2.7.11.1]
* AKT2 (112415459): RAC-beta serine/threonine-protein kinase [K04456; EC 2.7.11.1]
* INS (112402369): insulin [K04526]
* INSR (112400209): insulin receptor isoform X1 [K04527; EC 2.7.10.1]
* GNAI2 (112394627): guanine nucleotide-binding protein G(i) subunit alpha-2 [K04630]
* GNAI1 (112395048): guanine nucleotide-binding protein G(i) subunit alpha-1 [K04630]
* GNAI3 (112397853): guanine nucleotide-binding protein G(k) subunit alpha [K04630]
* 112402955: guanine nucleotide-binding protein G(s) subunit alpha isoforms XLas-like [K04632]
* 112402987: neuroendocrine secretory protein 55-like [K04632]
* NPY (112406302): neuropeptide Y [K05232]
* TSHB (112413059): thyrotropin subunit beta [K05251]
* IRS2 (112405567): insulin receptor substrate 2 [K07187]
* LIPE (112415393): hormone-sensitive lipase isoform X1 [K07188; EC 3.1.1.79]
* PRKG1 (112399588): cGMP-dependent protein kinase 1 isoform X1 [K07376; EC 2.7.11.12]
* ADCY1 (112400149): adenylate cyclase type 1 [K08041; EC 4.6.1.1]
* ADCY2 (112404518): adenylate cyclase type 2 [K08042; EC 4.6.1.1]
* ADCY3 (112412774): adenylate cyclase type 3 isoform X1 [K08043; EC 4.6.1.1]
* ADCY4 (112405010): adenylate cyclase type 4 isoform X1 [K08044; EC 4.6.1.1]
* ADCY5 (112407274): LOW QUALITY PROTEIN: adenylate cyclase type 5 [K08045; EC 4.6.1.1]
* ADCY6 (112394265): adenylate cyclase type 6 [K08046; EC 4.6.1.1]
* ADCY7 (112401228): adenylate cyclase type 7 isoform X1 [K08047; EC 4.6.1.1]
* ADCY8 (112397114): adenylate cyclase type 8 [K08048; EC 4.6.1.1]
* ADCY9 (112409457): adenylate cyclase type 9 [K08049; EC 4.6.1.1]
* CGA (112392167): glycoprotein hormones alpha chain [K08522]
* 112390430: fatty acid-binding protein 4, adipocyte [K08753]
* PLIN1 (112414214): perilipin-1 [K08768]
* AQP7 (112405410): aquaporin-7 [K08771]
* PTGS2 (112403598): prostaglandin G/H synthase 2 [K11987; EC 1.14.99.1]
* NPR1 (112401745): atrial natriuretic peptide receptor 1 isoform X1 [K12323; EC 4.6.1.2]
* NPPA (112402761): natriuretic peptide A [K12334]
* PDE3B (112407641): cGMP-inhibited 3',5'-cyclic phosphodiesterase B isoform X1 [K13296; EC 3.1.4.17]
* ABHD5 (112407049): abhydrolase domain-containing protein 5 [K13699; EC 2.3.1.51]
* IRS1 (112396733): insulin receptor substrate 1 [K16172]
* PNPLA2 (112402260): patatin-like phospholipase domain-containing protein 2 [K16816; EC 3.1.1.3]
* 112401979: HRAS-like suppressor 3 [K16817; EC 3.1.1.32, 3.1.1.4]
* 112399963: LOW QUALITY PROTEIN: insulin receptor substrate 1-like [K17445]
* IRS4 (112401927): LOW QUALITY PROTEIN: insulin receptor substrate 4 [K17446]
* PRKG2 (112414514): cGMP-dependent protein kinase 2 isoform X1 [K19477; EC 2.7.11.12]
* CIDEC (112412858): cell death activator CIDE-C [K25878]
